Organism: Arabidopsis thaliana. Proteins placed by automatic annotation (unreviewed entries).

Member: glycine hydroxymethyltransferase (EC 2.1.2.1). Genes: EDA36 (At4g13890, A0A1P8B5D5)
  (6R)-5,10-methylene-5,6,7,8-tetrahydrofolate + glycine + H2O = (6S)-5,6,7,8-tetrahydrofolate + L-serine [RHEA:15481]
Member: methylenetetrahydrofolate reductase (NADH) (EC 1.5.1.54); methylenetetrahydrofolate reductase [NAD(P)H] (EC 1.5.1.20). Genes: MTHFR1 (At3g59970, F4JAK1)
  (6S)-5-methyl-5,6,7,8-tetrahydrofolate + NAD(+) = (6R)-5,10-methylene-5,6,7,8-tetrahydrofolate + NADH + H(+) [RHEA:19821]
Other members. Genes: At3g59970 (B9DHL6)

Pathway: tetrahydrofolate interconversion (one-carbon metabolism) in Arabidopsis thaliana.
